NAD Metabolism in Bartonella washoensis Sb944nv
Subsystem of EMBL GEMs Bartonella washoensis Sb944nv, a genome-scale metabolic model of Bartonella washoensis Sb944nv. It holds 3 reactions and 1 gene.
The model file names no subsystems; reactions are grouped by the subsystem or pathway that their identifiers have in BiGG, VMH, KEGG or MetaCyc, so a group may be only a fragment of its pathway.

1. Nicotinate-mononucleotide adenylyltransferase (NADS2), EC 6.3.5.1
   ATP + Deamino-NAD+ + L-Glutamine + H2O => AMP + L-Glutamate + H+ + NAD+ + Diphosphate  (cytosol)
   Genes: WP_006923260.1

2. Nicotinamide ribonucleotide phosphohydrolase (NMNHYD), EC 3.1.3.5
   H2O + NMN => Phosphate + N Ribosylnicotinamide C11H15N2O5  (cytosol)

3. Purine nucleoside phosphorylase (PNP), EC 2.4.2.1
   Phosphate + N Ribosylnicotinamide C11H15N2O5 <=> H+ + Nicotinamide + Alpha-D-Ribose 1-phosphate  (cytosol)